L-arginine biosynthesis in Blautia hansenii DSM 20583

Class: Amino-acid biosynthesis. Proteins placed by automatic annotation (unreviewed entries).

Sub-pathway: N(2)-acetyl-L-ornithine from L-glutamate
Step 1 of 4: amino-acid N-acetyltransferase (EC 2.3.1.1); glutamate N-acetyltransferase (EC 2.3.1.35). Genes: argJ (BLAHAN_05150, C9L6Y9)
  L-glutamate + acetyl-CoA = N-acetyl-L-glutamate + CoA + H(+) [RHEA:24292]
  N(2)-acetyl-L-ornithine + L-glutamate = N-acetyl-L-glutamate + L-ornithine [RHEA:15349]
Step 2 of 4: acetylglutamate kinase (EC 2.7.2.8). Genes: argB (BLAHAN_05151, C9L6Z0)
  N-acetyl-L-glutamate + ATP = N-acetyl-L-glutamyl 5-phosphate + ADP [RHEA:14629]
Step 3 of 4: N-acetyl-gamma-glutamyl-phosphate reductase (EC 1.2.1.38). Genes: argC (BLAHAN_05148, C9L6Y7)
  N-acetyl-L-glutamate 5-semialdehyde + phosphate + NADP(+) = N-acetyl-L-glutamyl 5-phosphate + NADPH + H(+) [RHEA:21588]
Step 4 of 4: acetylornithine transaminase (EC 2.6.1.11). Genes: argD (BLAHAN_05152, C9L6Z1)
  N(2)-acetyl-L-ornithine + 2-oxoglutarate = N-acetyl-L-glutamate 5-semialdehyde + L-glutamate [RHEA:18049]

Sub-pathway: carbamoyl phosphate from bicarbonate
Step 1 of 1: carbamoyl-phosphate synthase (glutamine-hydrolyzing) (EC 6.3.5.5). Genes: carA (BLAHAN_07146, C9LCI8)
  hydrogencarbonate + L-glutamine + 2 ATP + H2O = carbamoyl phosphate + L-glutamate + 2 ADP + phosphate + 2 H(+) [RHEA:18633]
  L-glutamine + H2O = L-glutamate + NH4(+) [RHEA:15889]
Step 1 of 1: carbamoyl-phosphate synthase (glutamine-hydrolyzing) (EC 6.3.5.5); carbamoyl-phosphate synthase (ammonia) (EC 6.3.4.16). Genes: carB (BLAHAN_07145, C9LCI7)
  hydrogencarbonate + L-glutamine + 2 ATP + H2O = carbamoyl phosphate + L-glutamate + 2 ADP + phosphate + 2 H(+) [RHEA:18633]
  hydrogencarbonate + NH4(+) + 2 ATP = carbamoyl phosphate + 2 ADP + phosphate + 2 H(+) [RHEA:18029]

Sub-pathway: L-arginine from L-ornithine and carbamoyl phosphate
Step 2 of 3: argininosuccinate synthase (EC 6.3.4.5). Genes: argG (BLAHAN_07235, C9LCS5)
  L-citrulline + L-aspartate + ATP = 2-(N(omega)-L-arginino)succinate + AMP + diphosphate + H(+) [RHEA:10932]
Step 3 of 3: argininosuccinate lyase (EC 4.3.2.1). Genes: argH (BLAHAN_05612, C9L893)
  2-(N(omega)-L-arginino)succinate = fumarate + L-arginine [RHEA:24020]

Not placed at a step:
Other members. Genes: argR (BLAHAN_05193, C9L732)
